L-tryptophan biosynthesis in Mycobacterium riyadhense

Class: Amino-acid biosynthesis. Proteins placed by automatic annotation (unreviewed entries).

Sub-pathway: L-tryptophan from chorismate
Step 1 of 5: anthranilate synthase (EC 4.1.3.27). Genes: trpE (AWC22_25370, A0A1X2C1X5)
  chorismate + L-glutamine = anthranilate + pyruvate + L-glutamate + H(+) [RHEA:21732]
Step 3 of 5: phosphoribosylanthranilate isomerase (EC 5.3.1.24); 1-(5-phosphoribosyl)-5-[(5-phosphoribosylamino)methylideneamino]imidazole-4-carboxamide isomerase (EC 5.3.1.16). Genes: priA (AWC22_25405, A0A1X2C253)
  N-(5-phospho-beta-D-ribosyl)anthranilate = 1-(2-carboxyphenylamino)-1-deoxy-D-ribulose 5-phosphate [RHEA:21540]
  1-(5-phospho-beta-D-ribosyl)-5-[(5-phospho-beta-D-ribosylamino)methylideneamino]imidazole-4-carboxamide = 5-[(5-phospho-1-deoxy-D-ribulos-1-ylimino)methylamino]-1-(5-phospho-beta-D-ribosyl)imidazole-4-carboxamide [RHEA:15469]
Step 4 of 5: indole-3-glycerol-phosphate synthase (EC 4.1.1.48). Genes: trpC (AWC22_25360, A0A1X2C1X2)
  1-(2-carboxyphenylamino)-1-deoxy-D-ribulose 5-phosphate + H(+) = (1S,2R)-1-C-(indol-3-yl)glycerol 3-phosphate + CO2 + H2O [RHEA:23476]
Step 5 of 5: tryptophan synthase (EC 4.2.1.20). Genes: trpB (AWC22_25355, A0A1X2C1Q8), trpA (AWC22_25350, A0A1X2C243)
  (1S,2R)-1-C-(indol-3-yl)glycerol 3-phosphate + L-serine = D-glyceraldehyde 3-phosphate + L-tryptophan + H2O [RHEA:10532]
